Menaquinone biosynthesis in Siminovitchia fortis

Class: Quinol/quinone metabolism. Proteins placed by automatic annotation (unreviewed entries).

Sub-pathway: menaquinol from 1,4-dihydroxy-2-naphthoate
Step 1 of 2: 1,4-dihydroxy-2-naphthoate polyprenyltransferase (EC 2.5.1.74). Genes: menA (D4N35_015045, A0A443ILI3)
  an all-trans-polyprenyl diphosphate + 1,4-dihydroxy-2-naphthoate + H(+) = a 2-demethylmenaquinol + CO2 + diphosphate [RHEA:26478]
Step 2 of 2: demethylmenaquinone methyltransferase (EC 2.1.1.163). Genes: menG (D4N35_000065, A0A443J3G0)
  a 2-demethylmenaquinol + S-adenosyl-L-methionine = a menaquinol + S-adenosyl-L-homocysteine + H(+) [RHEA:42640]

Not placed at a step:
Member: o-succinylbenzoate synthase (EC 4.2.1.113). Genes: menC (D4N35_015925, A0A443IK30), menC (D4N35_015980, A0A443IK40), menC (D4N35_004805, A0A443IZH5)
  (1R,6R)-6-hydroxy-2-succinyl-cyclohexa-2,4-diene-1-carboxylate = 2-succinylbenzoate + H2O [RHEA:10196]
Member: o-succinylbenzoate--CoA ligase (EC 6.2.1.26). Genes: menE (D4N35_015020, A0A443IL58)
  2-succinylbenzoate + ATP + CoA = 2-succinylbenzoyl-CoA + AMP + diphosphate [RHEA:17009]
Member: 2-succinyl-5-enolpyruvyl-6-hydroxy-3-cyclohexene-1-carboxylic-acid synthase (EC 2.2.1.9). Genes: menD (D4N35_015035, A0A443ILQ4)
  isochorismate + 2-oxoglutarate + H(+) = 5-enolpyruvoyl-6-hydroxy-2-succinyl-cyclohex-3-ene-1-carboxylate + CO2 [RHEA:25593]
Member: 2-succinyl-6-hydroxy-2,4-cyclohexadiene-1-carboxylate synthase (EC 4.2.99.20). Genes: menH (D4N35_015030, A0A443ILH6)
  5-enolpyruvoyl-6-hydroxy-2-succinyl-cyclohex-3-ene-1-carboxylate = (1R,6R)-6-hydroxy-2-succinyl-cyclohexa-2,4-diene-1-carboxylate + pyruvate [RHEA:25597]
Member: 1,4-dihydroxy-2-naphthoyl-CoA synthase (EC 4.1.3.36). Genes: menB (D4N35_015025, A0A443IL76)
  2-succinylbenzoyl-CoA + H(+) = 1,4-dihydroxy-2-naphthoyl-CoA + H2O [RHEA:26562]
